Two-component system - Staphylococcus ratti
KEGG pathway srai02020
Organism: Staphylococcus ratti (Prokaryotes > Bacteria > Bacilli > Staphylococcus)
Genes are placed on KEGG's reference pathway by orthology. The organism may not use every step.
Class: Environmental Information Processing > Signal transduction

Two-component signal transduction systems enable bacteria to sense, respond, and adapt to changes in their environment or in their intracellular state. Each two-component system consists of a sensor protein-histidine kinase (HK) and a response regulator (RR). In the prototypical two-component pathway, the sensor HK phosphorylates its own conserved His residue in response to a signal(s) in the environment. Subsequently, the phosphoryl group of HK is transferred onto a specific Asp residue on the RR. The activated RR can then effect changes in cellular physiology, often by regulating gene expression. Two-component pathways thus often enable cells to sense and respond to stimuli by inducing changes in transcription.

## Interactions and regulation (reference wiring, genes placed by orthology)
Orthophosphate is linked to LN051_05040 [phoR] (relation type not given).
LN051_05040 [phoR] activates LN051_05035 [phoB1] by phosphorylation.
LN051_05035 [phoB1] induces expression of LN051_01145 [ALP].
Potassium cation activates LN051_00200 [kdpD].
LN051_00200 [kdpD] activates LN051_00205 [kdpE] by phosphorylation.
LN051_00205 [kdpE] induces expression of kdpA, kdpB and kdpC.
LN051_03905 [vraS] activates LN051_03910 [vraR] by phosphorylation.
Oxygen is linked to LN051_05980 [resE] (relation type not given).
LN051_05980 [resE] activates LN051_05975 [resD] by phosphorylation.
LN051_05975 [resD] induces expression of LN051_07620 [COX15].
walK activates yycF by phosphorylation.
Oxygen is linked to LN051_01955 [nreB] (relation type not given).
LN051_01955 [nreB] activates nreC by phosphorylation.
nreC induces expression of LN051_01965 [narT], nreA, LN051_01955 [nreB], nreC, LN051_01930 [narG], narH, narJ and narI.
Bacitracin is linked to the complex of LN051_00570 [braE] + LN051_00560 [braD] (relation type not given).
LN051_06275 [arlS]/LN051_11175 [arlS] activates LN051_06270 [arlR]/LN051_11180 [arlR] by phosphorylation.
LN051_03595 [agrD] is linked to LN051_03590 [agrC] via AIP-1/AIP-2/AIP-3.
LN051_03590 [agrC] activates LN051_03585 [agrA] by phosphorylation.
LN051_00570 [braE] activates LN051_00555 [braS].
LN051_00555 [braS] activates LN051_00550 [braR] by phosphorylation.
LN051_00550 [braR] induces expression of LN051_00560 [braD] and LN051_00570 [braE].

## Genes
LN051_05040: PAS domain-containing protein [K07636; EC 2.7.13.3]
LN051_05035: response regulator transcription factor [K07658]
LN051_01145: alkaline phosphatase [K01077; EC 3.1.3.1]
LN051_05680: PstS family phosphate ABC transporter substrate-binding protein [K02040]
LN051_04865: trypsin-like peptidase domain-containing protein [K04771; EC 3.4.21.107]
LN051_00200: sensor histidine kinase KdpD [K07646; EC 2.7.13.3]
LN051_00205: response regulator transcription factor [K07667]
kdpA (LN051_00195): potassium-transporting ATPase subunit KdpA [K01546]
kdpB (LN051_00190): potassium-transporting ATPase subunit KdpB [K01547; EC 7.2.2.6]
kdpC (LN051_00185): potassium-transporting ATPase subunit KdpC [K01548]
LN051_05980: cell wall metabolism sensor histidine kinase WalK [K07651; EC 2.7.13.3]
LN051_05975: response regulator transcription factor [K07775]
LN051_07620: heme [K02259; EC 1.17.99.9]
walK (LN051_00115): cell wall metabolism sensor histidine kinase WalK [K07652; EC 2.7.13.3]
yycF (LN051_00110): response regulator YycF [K07668]
dnaA (LN051_00005): chromosomal replication initiator protein DnaA [K02313]
LN051_00570: ABC transporter permease [K19084]
LN051_00560: ABC transporter ATP-binding protein [K19083]
LN051_00555: sensor histidine kinase [K19081; EC 2.7.13.3]
LN051_00550: response regulator transcription factor [K19082]
dltA (LN051_08585): D-alanine--poly(phosphoribitol) ligase subunit DltA [K03367; EC 6.1.1.13]
dltB (LN051_08580): D-alanyl-lipoteichoic acid biosynthesis protein DltB [K03739]
dltC (LN051_08575): D-alanine--poly(phosphoribitol) ligase subunit DltC [K14188; EC 6.1.1.13]
dltD (LN051_08570): D-alanyl-lipoteichoic acid biosynthesis protein DltD [K03740]
mprF (LN051_06440): bifunctional lysylphosphatidylglycerol flippase/synthetase MprF [K14205; EC 2.3.2.3]
LN051_06275: HAMP domain-containing histidine kinase [K18940; EC 2.7.13.3]
LN051_11175: HAMP domain-containing histidine kinase [K18940; EC 2.7.13.3]
LN051_06270: response regulator transcription factor [K18941]
LN051_11180: response regulator transcription factor [K18941]
LN051_08485: kinase-associated lipoprotein
LN051_05000: NAD-dependent malic enzyme [K00027; EC 1.1.1.38]
LN051_03600: accessory gene regulator AgrB [K07813]
LN051_03595: cyclic lactone autoinducer peptide [K07800]
LN051_03590: GHKL domain-containing protein [K07706; EC 2.7.13.3]
LN051_03585: LytTR family DNA-binding domain-containing protein [K07707]
LN051_01930: nitrate reductase subunit alpha [K00370; EC 1.7.5.1, 1.7.99.-]
narH (LN051_01935): nitrate reductase subunit beta [K00371; EC 1.7.5.1, 1.7.99.-]
narI (LN051_01945): respiratory nitrate reductase subunit gamma [K00374; EC 1.7.5.1, 1.7.99.-]
narJ (LN051_01940): nitrate reductase molybdenum cofactor assembly chaperone [K00373]
LN051_03905: sensor histidine kinase [K07681; EC 2.7.13.3]
LN051_03910: response regulator transcription factor [K07694]
liaF (LN051_03900): cell wall-active antibiotics response protein LiaF [K11622]
LN051_01955: sensor histidine kinase [K07683; EC 2.7.13.3]
nreC (LN051_01960): nitrate respiration regulation response regulator NreC [K07696]
nreA (LN051_01950): nitrate respiration regulation accessory nitrate sensor NreA [K10851]
LN051_01965: NarK/NasA family nitrate transporter [K10850]
glnA (LN051_06690): type I glutamate--ammonia ligase [K01915; EC 6.3.1.2]
LN051_10070: thiolase family protein [K00626; EC 2.3.1.9]
LN051_07770: cytochrome ubiquinol oxidase subunit I [K00425; EC 7.1.1.7]
LN051_07765: cytochrome d ubiquinol oxidase subunit II [K00426; EC 7.1.1.7]
LN051_03930: low molecular weight phosphotyrosine protein phosphatase [K25307; EC 3.1.3.48]
wecB (LN051_03230): UDP-N-acetylglucosamine 2-epimerase (non-hydrolyzing) [K01791; EC 5.1.3.14]
LN051_07970: nucleotide sugar dehydrogenase [K02472; EC 1.1.1.336]
